Gut microbiome atlas model msp_1887: Glycerophospholipid metabolism
Organism: unclassified Sutterella (metagenomic species pangenome msp_1887)
5 reactions.
The model file names no subsystems; reactions are grouped by the subsystem or pathway that their identifiers have in BiGG, VMH, KEGG or MetaCyc, so a group may be only a fragment of its pathway.

- FAD + Glycerol-3-phosphate <=> Glycerone-phosphate + FADH2 in the cytosol. sn-Glycerol-3-phosphate:(acceptor) 2-oxidoreductase (EC 1.1.99.5), no gene assigned.
- CTP + Glycerol-3-phosphate <=> PPi + CDPglycerol in the cytosol. CTP:sn-glycerol-3-phosphate cytidylyltransferase (EC 2.7.7.39), no gene assigned.
- CTP + 1,2-diacyl-sn-glycerol 3-phosphate <=> PPi + CDP-diacylglycerol in the cytosol. CTP:phosphatidate cytidyltransferase (EC 2.7.7.41), no gene assigned.
- H2O + Phosphatidylglycerophosphate => Phosphate + H+ + Phosphatidylglycerol in the cytosol. Phosphatidylglycerophosphate phosphohydrolase (EC 3.1.3.27), no gene assigned.
- 2 Phosphatidylglycerol <=> Glycerol + Cardiolipin in the cytosol. cardiolipin synthase (EC 2.7.8.-), no gene assigned.